One subsystem of AGORA2 Lachnospiraceae nov ERR1022398, a genome-scale metabolic model of Lachnospiraceae nov ERR1022398, version 2.01: 10 reactions and 9 genes.
Reactions are grouped by the subsystem they have in other AGORA2 strains.

1. acyl-carrier protein synthase, EC 2.7.8.7
   apoprotein + CoA → acyl carrier protein + H+ + adenosine 3,5-bismonophosphate(4-)  (cytoplasm)

2. 3-methyl-2-oxobutanoate hydroxymethyltransferase, EC 2.1.2.11
   3-methyl-2-oxobutanoate + H2O + 5,10-Methylenetetrahydrofolate → 2-Dehydropantoate + 5,6,7,8-Tetrahydrofolate  (cytoplasm)
   Genes: ERR1022398.contigs.RAST.CDS.842

3. 2 dehydropantoate 2 reductase, EC 1.1.1.169
   2-Dehydropantoate + H+ + NADPH ⇌ NADP+ + (R)-Pantoate  (cytoplasm)
   Genes: ERR1022398.contigs.RAST.CDS.2372 or ERR1022398.contigs.RAST.CDS.387 or ERR1022398.contigs.RAST.CDS.461

4. pantothenate synthase, EC 6.3.2.1
   beta-alanine + ATP + (R)-Pantoate → AMP + H+ + (R)-Pantothenate + Diphosphate  (cytoplasm)
   Genes: ERR1022398.contigs.RAST.CDS.841

5. Pantothenate Kinase, EC 2.7.1.33
   ATP + (R)-Pantothenate → D-4-Phosphopantothenate + ADP + H+  (cytoplasm)
   Genes: ERR1022398.contigs.RAST.CDS.622

6. Phosphopantothenate-Cysteine Ligase, EC 6.3.2.-, 6.3.2.5
   D-4-Phosphopantothenate + ATP + L-cysteine → N-((R)-4-Phosphopantothenoyl)-L-cysteine + AMP + H+ + Diphosphate  (cytoplasm)
   Genes: ERR1022398.contigs.RAST.CDS.839

7. Phosphopantothenoylcysteine Decarboxylase, EC 4.1.1.36
   N-((R)-4-Phosphopantothenoyl)-L-cysteine + H+ → CO2 + Pantetheine 4-phosphate  (cytoplasm)
   Genes: ERR1022398.contigs.RAST.CDS.839 and ERR1022398.contigs.RAST.CDS.839

8. Phosphopantetheine Adenylyltransferase (Ec 2.7.7.3)
   ATP + H+ + Pantetheine 4-phosphate → Dephospho-CoA + Diphosphate  (cytoplasm)
   Genes: ERR1022398.contigs.RAST.CDS.2328

9. Dephospho Coenzyme A Kinase, EC 2.7.1.24
   ATP + Dephospho-CoA → ADP + CoA + H+  (cytoplasm)
   Genes: ERR1022398.contigs.RAST.CDS.2268

10. (R)-4-Phosphopantothenate:L-Cysteine Ligase Ec:6.3.2.5
   D-4-Phosphopantothenate + CTP + L-cysteine → N-((R)-4-Phosphopantothenoyl)-L-cysteine + CMP + H+ + Diphosphate  (cytoplasm)
   Genes: ERR1022398.contigs.RAST.CDS.839

Subsystem: CoA synthesis